# Pentose phosphate pathway - Enterococcus lactis
KEGG pathway elac00030
Organism: Enterococcus lactis (Prokaryotes > Bacteria > Bacilli > Enterococcus)
The steps and any description are KEGG's general ones. This genome's genes are matched to them by orthology.
Class: Metabolism > Carbohydrate metabolism

The pentose phosphate pathway is a process of glucose turnover that produces NADPH as reducing equivalents and pentoses as essential parts of nucleotides. There are two different phases in the pathway. One is irreversible oxidative phase in which glucose-6P is converted to ribulose-5P by oxidative decarboxylation, and NADPH is generated. The other is reversible non-oxidative phase in which phosphorylated sugars are interconverted to generate xylulose-5P, ribulose-5P, and ribose-5P. Phosphoribosyl pyrophosphate (PRPP) formed from ribose-5P is an activated compound used in the biosynthesis of histidine and purine/pyrimidine nucleotides. This pathway map also shows the Entner-Doudoroff pathway where 6-P-gluconate is dehydrated and then cleaved into pyruvate and glyceraldehyde-3P.

Pentose phosphate pathway, oxidative phase, glucose-6P => ribulose-5P (module M00006, complete in this genome):
(1) beta-D-Glucose 6-phosphate => D-Glucono-1,5-lactone 6-phosphate. beta-D-Glucose 6-phosphate + NADP+ <=> D-Glucono-1,5-lactone 6-phosphate + NADPH + H+ (R02736, EC 1.1.1.363, 1.1.1.49). Catalysed by glucose-6-phosphate 1-dehydrogenase: I4Q40_09760. Alternatively: beta-D-Glucose 6-phosphate + NAD+ <=> D-Glucono-1,5-lactone 6-phosphate + NADH + H+ (R10907, EC 1.1.1.363). Catalysed by glucose-6-phosphate 1-dehydrogenase: I4Q40_09760.
(2) D-Glucono-1,5-lactone 6-phosphate => 6-Phospho-D-gluconate. D-Glucono-1,5-lactone 6-phosphate + H2O <=> 6-Phospho-D-gluconate (R02035, EC 3.1.1.31). Catalysed by 6-phosphogluconolactonase: I4Q40_11030.
(3) 6-Phospho-D-gluconate => D-Ribulose 5-phosphate. 6-Phospho-D-gluconate + NADP+ <=> D-Ribulose 5-phosphate + CO2 + NADPH + H+ (R01528, EC 1.1.1.44). Catalysed by 6-phosphogluconate dehydrogenase: gndA (I4Q40_08825). Alternatively: 6-Phospho-D-gluconate + NAD+ <=> D-Ribulose 5-phosphate + CO2 + NADH + H+ (R10221, EC 1.1.1.343). Catalysed by 6-phosphogluconate dehydrogenase: gndA.

Pentose phosphate pathway (Pentose phosphate cycle) (module M00004, partly present):
(1) beta-D-Glucose 6-phosphate => D-Glucono-1,5-lactone 6-phosphate. Reaction R02736 (I4Q40_09760), as in step 1 of module M00006. Alternatively: Reaction R10907 (I4Q40_09760), as in step 1 of module M00006.
(2) D-Glucono-1,5-lactone 6-phosphate => 6-Phospho-D-gluconate. Reaction R02035 (I4Q40_11030), as in step 2 of module M00006.
(3) 6-Phospho-D-gluconate => D-Ribulose 5-phosphate. Reaction R01528 (gndA), as in step 3 of module M00006. Alternatively: Reaction R10221 (gndA), as in step 3 of module M00006.
(4) D-Ribulose 5-phosphate <=> D-Xylulose 5-phosphate (R01529, EC 5.1.3.1). Catalysed by ribulose-phosphate 3-epimerase: I4Q40_12320.
(5) From the product of step 3: D-Ribulose 5-phosphate <=> D-Ribose 5-phosphate. D-Ribose 5-phosphate <=> D-Ribulose 5-phosphate (R01056, EC 5.3.1.6). Catalysed by ribose 5-phosphate isomerase A: rpiA (I4Q40_00295).
(6) D-Ribose 5-phosphate + D-Xylulose 5-phosphate <=> Sedoheptulose 7-phosphate + D-Glyceraldehyde 3-phosphate. Sedoheptulose 7-phosphate + D-Glyceraldehyde 3-phosphate <=> D-Ribose 5-phosphate + D-Xylulose 5-phosphate (R01641, EC 2.2.1.1). Catalysed by transketolase: tkt (I4Q40_06495).
(7) Sedoheptulose 7-phosphate + D-Glyceraldehyde 3-phosphate <=> D-Erythrose 4-phosphate + D-Fructose 6-phosphate. Reaction R08575. No gene is listed for this step.
(8) D-Erythrose 4-phosphate + D-Xylulose 5-phosphate <=> D-Fructose 6-phosphate + D-Glyceraldehyde 3-phosphate. D-Fructose 6-phosphate + D-Glyceraldehyde 3-phosphate <=> D-Erythrose 4-phosphate + D-Xylulose 5-phosphate (R01067, EC 2.2.1.1). Catalysed by transketolase: tkt.
(9) D-Fructose 6-phosphate <=> alpha-D-Glucose 6-phosphate. alpha-D-Glucose 6-phosphate <=> D-Fructose 6-phosphate (R13199, EC 5.3.1.9). Catalysed by glucose-6-phosphate isomerase: I4Q40_04880.
(10) alpha-D-Glucose 6-phosphate <=> beta-D-Glucose 6-phosphate (R02739, EC 5.3.1.9). Catalysed by glucose-6-phosphate isomerase: I4Q40_04880.

Formaldehyde assimilation, ribulose monophosphate pathway (module M00345, partly present):
(1) D-Ribulose 5-phosphate + Formaldehyde <=> D-arabino-Hex-3-ulose 6-phosphate. Reaction R05338. No gene is listed for this step.
(2) D-arabino-Hex-3-ulose 6-phosphate <=> D-Fructose 6-phosphate. Reaction R05339. No gene is listed for this step.
(3) D-Fructose 6-phosphate => D-Fructose 1,6-bisphosphate. ATP + D-Fructose 6-phosphate <=> ADP + D-Fructose 1,6-bisphosphate (R00756, EC 2.7.1.11). Catalysed by 6-phosphofructokinase 1: pfkA (I4Q40_08850).
(4) D-Fructose 1,6-bisphosphate <=> D-Glyceraldehyde 3-phosphate. D-Fructose 1,6-bisphosphate <=> Glycerone phosphate + D-Glyceraldehyde 3-phosphate (R01068, EC 4.1.2.13). Catalysed by fructose-bisphosphate aldolase, class II: I4Q40_01895, I4Q40_10210.

Further reactions:
2-Dehydro-3-deoxy-6-phospho-D-gluconate <=> D-Glyceraldehyde 3-phosphate + Pyruvate (R05605, EC 4.1.2.14). Catalysed by 2-dehydro-3-deoxyphosphogluconate aldolase / (4S)-4-hydroxy-2-oxoglutarate aldolase: I4Q40_01210, I4Q40_01490.
D-Ribose 5-phosphate <=> 5-Phospho-alpha-D-ribose 1-diphosphate. ATP + D-Ribose 5-phosphate <=> AMP + 5-Phospho-alpha-D-ribose 1-diphosphate (R01049, EC 2.7.6.1). Catalysed by ribose-phosphate pyrophosphokinase: I4Q40_02790, I4Q40_12400.
2-Dehydro-3-deoxy-D-gluconate => 2-Dehydro-3-deoxy-6-phospho-D-gluconate. ATP + 2-Dehydro-3-deoxy-D-gluconate <=> ADP + 2-Dehydro-3-deoxy-6-phospho-D-gluconate (R01541, EC 2.7.1.45). Catalysed by 2-dehydro-3-deoxygluconokinase: I4Q40_01215.
D-Xylulose 5-phosphate => D-Glyceraldehyde 3-phosphate. D-Xylulose 5-phosphate + Orthophosphate <=> Acetyl phosphate + D-Glyceraldehyde 3-phosphate + H2O (R01621, EC 4.1.2.9). Catalysed by xylulose-5-phosphate/fructose-6-phosphate phosphoketolase: I4Q40_05250.
D-Fructose 1,6-bisphosphate => D-Fructose 6-phosphate. D-Fructose 1,6-bisphosphate + H2O <=> D-Fructose 6-phosphate + Orthophosphate (R00762, EC 3.1.3.11). Catalysed by fructose-1,6-bisphosphatase III: I4Q40_03745.
alpha-D-Glucose 6-phosphate <=> beta-D-Fructose 6-phosphate (R02740, EC 5.3.1.9). Catalysed by glucose-6-phosphate isomerase: I4Q40_04880.
D-Gluconic acid => 6-Phospho-D-gluconate. ATP + D-Gluconic acid <=> ADP + 6-Phospho-D-gluconate (R01737, EC 2.7.1.12). Catalysed by gluconokinase: I4Q40_12820.
D-Ribose <=> D-Ribose 5-phosphate. ATP + D-Ribose <=> ADP + D-Ribose 5-phosphate (R01051, EC 2.7.1.15). Catalysed by ribokinase: rbsK (I4Q40_02335).
alpha-D-Ribose 1-phosphate <=> D-Ribose 5-phosphate (R01057, EC 5.4.2.2, 5.4.2.7). Catalysed by phosphoglucomutase: I4Q40_04310; phosphopentomutase: deoB (I4Q40_00265).
beta-D-Glucose <=> D-Glucono-1,5-lactone. beta-D-Glucose + NAD+ <=> D-Glucono-1,5-lactone + NADH + H+ (R01520, EC 1.1.1.47). Catalysed by glucose 1-dehydrogenase: I4Q40_05265.
beta-D-Glucose <=> D-Glucono-1,5-lactone. beta-D-Glucose + NADP+ <=> D-Glucono-1,5-lactone + NADPH + H+ (R01521, EC 1.1.1.47). Catalysed by glucose 1-dehydrogenase: I4Q40_05265.
2-Deoxy-D-ribose 1-phosphate <=> 2-Deoxy-D-ribose 5-phosphate (R02749, EC 5.4.2.7). Catalysed by phosphopentomutase: deoB.
2-Deoxy-D-ribose 5-phosphate <=> D-Glyceraldehyde 3-phosphate. 2-Deoxy-D-ribose 5-phosphate <=> D-Glyceraldehyde 3-phosphate + Acetaldehyde (R01066, EC 4.1.2.4). Catalysed by deoxyribose-phosphate aldolase: deoC (I4Q40_00235).
Deoxyribose <=> 2-Deoxy-D-ribose 5-phosphate. 2-Deoxy-D-ribose 5-phosphate + ADP <=> Deoxyribose + ATP (R02750, EC 2.7.1.15). Catalysed by ribokinase: rbsK.

Compounds on the reference map, across all species:
Pyruvate; D-Glucose; D-Fructose 6-phosphate; D-Ribose 5-phosphate; D-Glyceraldehyde 3-phosphate; 5-Phospho-alpha-D-ribose 1-diphosphate; D-Ribose; 3-Phospho-D-glycerate; D-Glucono-1,5-lactone; D-Ribulose 5-phosphate; 2-Dehydro-3-deoxy-D-gluconate; beta-D-Glucose; D-Xylulose 5-phosphate; D-Gluconic acid; D-Glycerate; D-Erythrose 4-phosphate; 6-Phospho-D-gluconate; D-Fructose 1,6-bisphosphate; D-Glyceraldehyde; alpha-D-Ribose 1-phosphate; 2-Phospho-D-glycerate; alpha-D-Glucose 6-phosphate; 2-Deoxy-D-ribose 1-phosphate; 2-Deoxy-D-ribose 5-phosphate; D-Ribose 1,5-bisphosphate; beta-D-Glucose 6-phosphate; D-Ribulose 1,5-bisphosphate; 6-Phospho-2-dehydro-D-gluconate; D-Glucono-1,5-lactone 6-phosphate; Deoxyribose; Sedoheptulose; 2-Amino-2-deoxy-D-gluconate; 2-Dehydro-3-deoxy-6-phospho-D-gluconate; Sedoheptulose 7-phosphate; D-arabino-Hex-3-ulose 6-phosphate; 2-Keto-D-gluconic acid; D-Glucosaminate-6-phosphate

Modules complete in this genome:
PRPP biosynthesis, ribose-5P => PRPP (M00005)
Pentose phosphate pathway, oxidative phase, glucose-6P => ribulose-5P (M00006)
Galacturonate degradation, bacteria, galacturonate => pyruvate + glyceraldehyde-3P (M00631)

Related pathways:
Glycolysis / Gluconeogenesis; Pentose and glucuronate interconversions; Galactose metabolism; Purine metabolism; Pyrimidine metabolism; Glyoxylate and dicarboxylate metabolism; Vitamin B6 metabolism
